L-threonine biosynthesis in Phytopseudomonas flavescens

Class: Amino-acid biosynthesis. Proteins placed by automatic annotation (unreviewed entries).

Sub-pathway: L-threonine from L-aspartate
Step 1 of 5: aspartate kinase (EC 2.7.2.4). Genes: FHR27_002450 (A0A7Y9XM40)
  L-aspartate + ATP = 4-phospho-L-aspartate + ADP [RHEA:23776]
Step 2 of 5: aspartate-semialdehyde dehydrogenase (EC 1.2.1.11). Genes: asd (FHR27_002386, A0A7Z0BR34)
  L-aspartate 4-semialdehyde + phosphate + NADP(+) = 4-phospho-L-aspartate + NADPH + H(+) [RHEA:24284]
Step 3 of 5: homoserine dehydrogenase (EC 1.1.1.3). Genes: FHR27_002986 (A0A7Z0BRN7)
  L-homoserine + NAD(+) = L-aspartate 4-semialdehyde + NADH + H(+) [RHEA:15757]
Step 4 of 5: homoserine kinase (EC 2.7.1.39). Genes: thrB (FHR27_004395, A0A7Z0BR75)
  L-homoserine + ATP = O-phospho-L-homoserine + ADP + H(+) [RHEA:13985]
Step 5 of 5: threonine synthase (EC 4.2.3.1). Genes: FHR27_002985 (A0A7Z0BPV6)
  O-phospho-L-homoserine + H2O = L-threonine + phosphate [RHEA:10840]
